Pathway: Nitrogen metabolism - Yersinia rochesterensis
KEGG pathway ykr00910
Organism: Yersinia rochesterensis (Prokaryotes > Bacteria > Enterobacteria > Yersinia)
Derived from the reference map by orthology, which does not show that the pathway is active here.
Class: Metabolism > Energy metabolism

[Dissimilatory nitrate reduction, nitrate => ammonia (module M00530, complete in this genome)]
1) Nitrate => Nitrite. Nitrite + Acceptor + H2O <=> Nitrate + Reduced acceptor (R00798, EC 1.7.99.-). Catalysed by nitrate reductase (cytochrome): napA (CH54_1323); nitrate reductase (cytochrome), electron transfer subunit: CH54_1322. Alternatively: 2 Ferrocytochrome + Nitrate <=> 2 Ferricytochrome + Nitrite + H2O (R03071, EC 1.9.6.1). Catalysed by nitrate reductase (cytochrome): napA.
2) Nitrite => Ammonia. Ammonia + 3 NAD+ + 2 H2O <=> Nitrite + 3 NADH + 3 H+ (R00787, EC 1.7.1.15). Catalysed by nitrite reductase (NADH) large subunit: nirB (CH54_2296); nitrite reductase (NADH) small subunit: nirD (CH54_2297). Alternatively: Ammonia + 2 H2O + 6 Ferricytochrome c <=> Nitrite + 6 Ferrocytochrome c + 6 H+ (R05712, EC 1.7.2.2). Catalysed by nitrite reductase (cytochrome c-552): CH54_37.

[Further reactions]
- Ammonia => L-Glutamine. ATP + L-Glutamate + Ammonia <=> ADP + Orthophosphate + L-Glutamine (R00253, EC 6.3.1.2). Catalysed by glutamine synthetase: glnA (CH54_2566).
- L-Glutamate <=> Ammonia. L-Glutamate + NADP+ + H2O <=> 2-Oxoglutarate + Ammonia + NADPH + H+ (R00248, EC 1.4.1.13, 1.4.1.4). Catalysed by glutamate dehydrogenase (NADP+): CH54_2387; glutamate synthase (NADPH) large chain: CH54_3035; glutamate synthase (NADPH) small chain: CH54_3034.
- L-Glutamine => L-Glutamate. 2 L-Glutamate + NADP+ <=> L-Glutamine + 2-Oxoglutarate + NADPH + H+ (R00114, EC 1.4.1.13). Catalysed by glutamate synthase (NADPH) large chain: CH54_3035; glutamate synthase (NADPH) small chain: CH54_3034.
- CO2 => HCO3-. HCO3- + H+ <=> CO2 + H2O (R10092, EC 4.2.1.1). Catalysed by carbonic anhydrase: CH54_1738, CH54_3453.
- Hydroxylamine => Ammonia. Ammonia + NAD+ + H2O <=> Hydroxylamine + NADH + H+ (R00143, EC 1.7.99.1). Catalysed by hydroxylamine reductase: hcp (CH54_4064).

[Modules complete in this genome]
- Dissimilatory nitrate reduction, nitrate => ammonia (M00530)
